L-phenylalanine biosynthesis in Streptococcus sanguinis SK36

Class: Amino-acid biosynthesis. Proteins placed by automatic annotation (unreviewed entries).

Sub-pathway: phenylpyruvate from prephenate
Step 1 of 1: prephenate dehydratase (EC 4.2.1.51). Genes: pheA (SSA_1462, A3CNV1)
  prephenate + H(+) = 3-phenylpyruvate + CO2 + H2O [RHEA:21648]
